Predicted complex DEK-DHX33-PSIP1
Organism: Homo sapiens
Complex Portal accession: CPX-18023

Components:
1. PSIP1 (PC4 and SFRS1-interacting protein, UniProt O75475)
2. DEK (Protein DEK, UniProt P35659)
3. DHX33 (ATP-dependent RNA helicase DHX33, UniProt Q9H6R0)

hu.MAP: huMAP3_06521.1
Evidence: machine learning method evidence used in automatic assertion (ECO:0008004)